Phytoene biosynthesis in Streptomyces calvus

Class: Carotenoid biosynthesis. Proteins placed by automatic annotation (unreviewed entries).

Other members. Genes: hpnD (CD934_03280, A0A514JKD5), CD934_01560 (A0A514K077)
